Quorum sensing - Agrilactobacillus fermenti
KEGG pathway afk02024
Organism: Agrilactobacillus fermenti (Prokaryotes > Bacteria > Bacilli > Agrilactobacillus)
Genes are placed on KEGG's reference pathway by orthology. The organism may not use every step.
Only part of this genome's gene assignments is listed here.
Class: Cellular Processes > Cellular community - prokaryotes

[Genes]
* ACNAN0_12745: ABC transporter substrate-binding protein [K01999]
* secA (ACNAN0_03540): preprotein translocase subunit SecA [K03070; EC 7.4.2.8]
* secE (ACNAN0_09095): preprotein translocase subunit SecE [K03073]
* secG (ACNAN0_04050): preprotein translocase subunit SecG [K03075]
* secY (ACNAN0_09525): preprotein translocase subunit SecY [K03076]
* ffh (ACNAN0_06185): signal recognition particle subunit SRP54 [K03106; EC 3.6.5.4]
* ftsY (ACNAN0_06175): fused signal recognition particle receptor [K03110]
* yajC (ACNAN0_08830): preprotein translocase subunit YajC [K03210]
* yidC (ACNAN0_05830): YidC/Oxa1 family membrane protein insertase [K03217]
* yidC (ACNAN0_12690): YidC/Oxa1 family membrane protein insertase [K03217]
* opp3b (ACNAN0_02045): oligopeptide transport system permease protein [K15581]
* ACNAN0_09360: hypothetical protein [K20491]
* ACNAN0_09365: ABC transporter permease [K20492]
